Histidine biosynthesis in Rubrobacter xylanophilus DSM 9941

Genome GCF_000014185.1 (Actinomycetota); 11 of 11 orthologous groups present.

- PrsA, Phosphoribosylpyrophosphate synthetase (COG0462; EC 2.7.6.1): RXYL_RS04505 (WP_156787617.1, 316 aa)
- HisG, ATP phosphoribosyltransferase (COG0040; EC 2.4.2.17): RXYL_RS05600 (WP_011564085.1, 216 aa)
- HisI2, Phosphoribosyl-ATP pyrophosphohydrolase (COG0140; EC 3.6.1.31): RXYL_RS10620 (WP_011565075.1, 213 aa)
- HisI1, Phosphoribosyl-AMP cyclohydrolase (COG0139; EC 3.5.4.19): RXYL_RS10620 (WP_011565075.1, 213 aa)
- HisA, Phosphoribosylformimino-5-aminoimidazole carboxamide ribonucleotide (ProFAR) isomerase (COG0106; EC 5.3.1.16): RXYL_RS05620 (WP_011564089.1, 243 aa)
- HisF, Imidazole glycerol-phosphate, synthase subunit (COG0107; EC 4.3.2.10): RXYL_RS10625 (WP_011565076.1, 250 aa)
- HisH, Imidazole glycerol-phosphate synthase, glutamine amidotransferase subunit (COG0118; EC 4.3.2.10): RXYL_RS05615 (WP_011564088.1, 205 aa)
- HisB2, Imidazole glycerol-phosphate dehydratase (COG0131; EC 4.2.1.19): RXYL_RS05610 (WP_011564087.1, 194 aa)
- HisB1/GmhB, Histidinol phosphatase, HAD superfamily (COG0241; EC 3.1.3.15): RXYL_RS03575 (WP_011563704.1, 501 aa)
- HIS2, Histidinol phosphatase, PHP family (COG1387; EC 3.1.3.15): RXYL_RS01175 (WP_011563226.1, 569 aa), RXYL_RS02450 (WP_011563478.1, 574 aa), RXYL_RS12825 (WP_041328324.1, 251 aa)
- HisD, Histidinol dehydrogenase (COG0141; EC 1.1.1.23): RXYL_RS05605 (WP_011564086.1, 418 aa)
